Glycogen biosynthesis in Symbiodinium natans

Class: Glycan biosynthesis. Proteins placed by automatic annotation (unreviewed entries).

Other members. Genes: glgB (SNAT2548_LOCUS34006, A0A812V4G7)
